A KEGG organism pathway
Organism: Pseudomonas wadenswilerensis B21-022
The steps and any description are KEGG's general ones. This genome's genes are matched to them by orthology.
Only part of this genome's gene assignments is listed here.

Reactions
- Acetyl-[acyl-carrier protein] + Malonyl-[acyl-carrier protein] => Acetoacetyl-[acp]. Acetyl-[acyl-carrier protein] + Malonyl-[acyl-carrier protein] <=> Acetoacetyl-[acp] + CO2 + Acyl-carrier protein (R04355, EC 2.3.1.41). Catalysed by 3-oxoacyl-[acyl-carrier-protein] synthase I: fabB (LOY45_08570).
- (3R)-3-Hydroxybutanoyl-[acyl-carrier protein] <=> But-2-enoyl-[acyl-carrier protein]. (3R)-3-Hydroxybutanoyl-[acyl-carrier protein] <=> But-2-enoyl-[acyl-carrier protein] + H2O (R04428, EC 4.2.1.59). Catalysed by 3-hydroxyacyl-[acyl-carrier protein] dehydratase / trans-2-decenoyl-[acyl-carrier protein] isomerase: fabA (LOY45_08575).
- Butyryl-[acp] + Malonyl-[acyl-carrier protein] => 3-Oxohexanoyl-[acp]. Butyryl-[acp] + Malonyl-[acyl-carrier protein] <=> 3-Oxohexanoyl-[acp] + CO2 + Acyl-carrier protein (R04952, EC 2.3.1.41). Catalysed by 3-oxoacyl-[acyl-carrier-protein] synthase I: fabB.
- (3R)-3-Hydroxyhexanoyl-[acyl-carrier protein] <=> trans-Hex-2-enoyl-[acp]. (3R)-3-Hydroxyhexanoyl-[acyl-carrier protein] <=> trans-Hex-2-enoyl-[acp] + H2O (R04954, EC 4.2.1.59). Catalysed by 3-hydroxyacyl-[acyl-carrier protein] dehydratase / trans-2-decenoyl-[acyl-carrier protein] isomerase: fabA.
- Hexanoyl-[acp] + Malonyl-[acyl-carrier protein] => 3-Oxooctanoyl-[acp]. Hexanoyl-[acp] + Malonyl-[acyl-carrier protein] <=> 3-Oxooctanoyl-[acp] + CO2 + Acyl-carrier protein (R04957, EC 2.3.1.41). Catalysed by 3-oxoacyl-[acyl-carrier-protein] synthase I: fabB.
- (3R)-3-Hydroxyoctanoyl-[acyl-carrier protein] <=> trans-Oct-2-enoyl-[acp]. (3R)-3-Hydroxyoctanoyl-[acyl-carrier protein] <=> trans-Oct-2-enoyl-[acp] + H2O (R04537, EC 4.2.1.59). Catalysed by 3-hydroxyacyl-[acyl-carrier protein] dehydratase / trans-2-decenoyl-[acyl-carrier protein] isomerase: fabA.
- Octanoyl-[acp] + Malonyl-[acyl-carrier protein] => 3-Oxodecanoyl-[acp]. Octanoyl-[acp] + Malonyl-[acyl-carrier protein] <=> 3-Oxodecanoyl-[acp] + CO2 + Acyl-carrier protein (R04960, EC 2.3.1.41). Catalysed by 3-oxoacyl-[acyl-carrier-protein] synthase I: fabB.
- (3R)-3-Hydroxydecanoyl-[acyl-carrier protein] <=> trans-Dec-2-enoyl-[acp]. (3R)-3-Hydroxydecanoyl-[acyl-carrier protein] <=> trans-Dec-2-enoyl-[acp] + H2O (R04535, EC 4.2.1.59). Catalysed by 3-hydroxyacyl-[acyl-carrier protein] dehydratase / trans-2-decenoyl-[acyl-carrier protein] isomerase: fabA.
- Decanoyl-[acp] + Malonyl-[acyl-carrier protein] => 3-Oxododecanoyl-[acp]. Decanoyl-[acp] + Malonyl-[acyl-carrier protein] <=> 3-Oxododecanoyl-[acp] + CO2 + Acyl-carrier protein (R04963, EC 2.3.1.41). Catalysed by 3-oxoacyl-[acyl-carrier-protein] synthase I: fabB.
- (3R)-3-Hydroxydodecanoyl-[acyl-carrier protein] <=> trans-Dodec-2-enoyl-[acp]. (3R)-3-Hydroxydodecanoyl-[acyl-carrier protein] <=> trans-Dodec-2-enoyl-[acp] + H2O (R04965, EC 4.2.1.59). Catalysed by 3-hydroxyacyl-[acyl-carrier protein] dehydratase / trans-2-decenoyl-[acyl-carrier protein] isomerase: fabA.
- Dodecanoyl-[acyl-carrier protein] + Malonyl-[acyl-carrier protein] => 3-Oxotetradecanoyl-[acp]. Dodecanoyl-[acyl-carrier protein] + Malonyl-[acyl-carrier protein] <=> 3-Oxotetradecanoyl-[acp] + CO2 + Acyl-carrier protein (R04726, EC 2.3.1.41). Catalysed by 3-oxoacyl-[acyl-carrier-protein] synthase I: fabB.
- (3R)-3-Hydroxytetradecanoyl-[acyl-carrier protein] <=> trans-Tetradec-2-enoyl-[acp]. (3R)-3-Hydroxytetradecanoyl-[acyl-carrier protein] <=> trans-Tetradec-2-enoyl-[acp] + H2O (R04568, EC 4.2.1.59). Catalysed by 3-hydroxyacyl-[acyl-carrier protein] dehydratase / trans-2-decenoyl-[acyl-carrier protein] isomerase: fabA.
- Tetradecanoyl-[acp] + Malonyl-[acyl-carrier protein] => 3-Oxohexadecanoyl-[acp]. Tetradecanoyl-[acp] + Malonyl-[acyl-carrier protein] <=> 3-Oxohexadecanoyl-[acp] + CO2 + Acyl-carrier protein (R04968, EC 2.3.1.41). Catalysed by 3-oxoacyl-[acyl-carrier-protein] synthase I: fabB.
- (3R)-3-Hydroxypalmitoyl-[acyl-carrier protein] <=> trans-Hexadec-2-enoyl-[acp]. (3R)-3-Hydroxypalmitoyl-[acyl-carrier protein] <=> trans-Hexadec-2-enoyl-[acp] + H2O (R04544, EC 4.2.1.59). Catalysed by 3-hydroxyacyl-[acyl-carrier protein] dehydratase / trans-2-decenoyl-[acyl-carrier protein] isomerase: fabA.
- Acetyl-CoA <=> Malonyl-CoA. ATP + Acetyl-CoA + HCO3- <=> ADP + Orthophosphate + Malonyl-CoA (R00742, EC 6.4.1.2). Catalysed by acetyl-CoA carboxylase, biotin carboxylase subunit: accC (LOY45_02840); acetyl-CoA carboxylase carboxyl transferase subunit beta: accD (LOY45_18675).
- Acetyl-CoA + Malonyl-[acyl-carrier protein] => Acetoacetyl-[acp]. Acetyl-CoA + Malonyl-[acyl-carrier protein] <=> Acetoacetyl-[acp] + CoA + CO2 (R10707, EC 2.3.1.180). Catalysed by 3-oxoacyl-[acyl-carrier-protein] synthase III: LOY45_07535.
- Hexadecanoic acid => Palmitoyl-CoA. ATP + Hexadecanoic acid + CoA <=> AMP + Palmitoyl-CoA + Diphosphate (R01280, EC 6.2.1.3). Catalysed by long-chain-fatty-acid---CoA ligase: fadD2 (LOY45_06805), fadD1 (LOY45_06810).
- Acyl-[acyl-carrier protein] + Malonyl-[acyl-carrier protein] => 3-Oxoacyl-[acyl-carrier protein]. Acyl-[acyl-carrier protein] + Malonyl-[acyl-carrier protein] <=> 3-Oxoacyl-[acyl-carrier protein] + CO2 + Acyl-carrier protein (R02768, EC 2.3.1.41). Catalysed by 3-oxoacyl-[acyl-carrier-protein] synthase I: fabB.
- (3R)-3-Hydroxyacyl-[acyl-carrier protein] <=> trans-2,3-Dehydroacyl-[acyl-carrier protein]. (3R)-3-Hydroxyacyl-[acyl-carrier protein] <=> trans-2,3-Dehydroacyl-[acyl-carrier protein] + H2O (R10208, EC 4.2.1.59). Catalysed by 3-hydroxyacyl-[acyl-carrier protein] dehydratase / trans-2-decenoyl-[acyl-carrier protein] isomerase: fabA.
- Hexadecanoyl-[acp] + Malonyl-[acyl-carrier protein] => 3-Oxostearoyl-[acp]. Hexadecanoyl-[acp] + Malonyl-[acyl-carrier protein] <=> 3-Oxostearoyl-[acp] + Acyl-carrier protein + CO2 (R07762, EC 2.3.1.41). Catalysed by 3-oxoacyl-[acyl-carrier-protein] synthase I: fabB.
- trans-Dec-2-enoyl-[acp] <=> cis-Dec-3-enoyl-[acp] (R07639, EC 5.3.3.14). Catalysed by 3-hydroxyacyl-[acyl-carrier protein] dehydratase / trans-2-decenoyl-[acyl-carrier protein] isomerase: fabA.
- Long-chain fatty acid => Long-chain acyl-CoA. ATP + Long-chain fatty acid + CoA <=> AMP + Diphosphate + Long-chain acyl-CoA (R00390, EC 6.2.1.3). Catalysed by long-chain-fatty-acid---CoA ligase: fadD2, fadD1.

This pathway is Fatty acid biosynthesis - Pseudomonas wadenswilerensis B21-022.
KEGG pathway pwd00061
Class: Metabolism > Lipid metabolism

Modules complete in this genome
- beta-Oxidation, acyl-CoA synthesis (M00086)
